Pathway: Phenylalanine, tyrosine and tryptophan biosynthesis - Thermococcus sp. 2319x1
KEGG pathway thv00400
Organism: Thermococcus sp. 2319x1 (Prokaryotes > Archaea > Methanobacteriota > Thermococcus)
Derived from the reference map by orthology, which does not show that the pathway is active here.
Class: Metabolism > Amino acid metabolism

## Shikimate pathway, phosphoenolpyruvate + erythrose-4P => chorismate (module M00022, complete in this genome)
1. Phosphoenolpyruvate + D-Erythrose 4-phosphate => 2-Dehydro-3-deoxy-D-arabino-heptonate 7-phosphate. Phosphoenolpyruvate + D-Erythrose 4-phosphate + H2O <=> 2-Dehydro-3-deoxy-D-arabino-heptonate 7-phosphate + Orthophosphate (R01826, EC 2.5.1.54). Catalysed by 3-deoxy-7-phosphoheptulonate synthase: ADU37_CDS10140.
2. 2-Dehydro-3-deoxy-D-arabino-heptonate 7-phosphate => 3-Dehydroquinate. 2-Dehydro-3-deoxy-D-arabino-heptonate 7-phosphate <=> 3-Dehydroquinate + Orthophosphate (R03083, EC 4.2.3.4). Catalysed by 3-dehydroquinate synthase: ADU37_CDS10150.
3. 3-Dehydroquinate <=> 3-Dehydroshikimate. 3-Dehydroquinate <=> 3-Dehydroshikimate + H2O (R03084, EC 4.2.1.10). Catalysed by 3-dehydroquinate dehydratase I: ADU37_CDS10160.
4. 3-Dehydroshikimate <=> Shikimate. Shikimate + NADP+ <=> 3-Dehydroshikimate + NADPH + H+ (R02413, EC 1.1.1.25). Catalysed by shikimate dehydrogenase: ADU37_CDS10170.
5. Shikimate => Shikimate 3-phosphate. ATP + Shikimate <=> ADP + Shikimate 3-phosphate (R02412, EC 2.7.1.71). Catalysed by shikimate kinase: ADU37_CDS10180.
6. Shikimate 3-phosphate <=> 5-O-(1-Carboxyvinyl)-3-phosphoshikimate. Phosphoenolpyruvate + Shikimate 3-phosphate <=> Orthophosphate + 5-O-(1-Carboxyvinyl)-3-phosphoshikimate (R03460, EC 2.5.1.19). Catalysed by 3-phosphoshikimate 1-carboxyvinyltransferase: ADU37_CDS10190.
7. 5-O-(1-Carboxyvinyl)-3-phosphoshikimate => Chorismate. 5-O-(1-Carboxyvinyl)-3-phosphoshikimate <=> Chorismate + Orthophosphate (R01714, EC 4.2.3.5). Catalysed by chorismate synthase: ADU37_CDS10200.

## Tryptophan biosynthesis, chorismate => tryptophan (module M00023, complete in this genome)
1. Chorismate => Anthranilate. Chorismate + Ammonia <=> Anthranilate + Pyruvate + H2O (R00985, EC 4.1.3.27). Catalysed by anthranilate synthase component I: ADU37_CDS10280; anthranilate synthase component II: ADU37_CDS10270. Alternatively: Chorismate + L-Glutamine <=> Anthranilate + Pyruvate + L-Glutamate (R00986, EC 4.1.3.27). Catalysed by anthranilate synthase component I: ADU37_CDS10280; anthranilate synthase component II: ADU37_CDS10270.
2. Anthranilate <=> N-(5-Phospho-D-ribosyl)anthranilate. N-(5-Phospho-D-ribosyl)anthranilate + Diphosphate <=> Anthranilate + 5-Phospho-alpha-D-ribose 1-diphosphate (R01073, EC 2.4.2.18). Catalysed by anthranilate phosphoribosyltransferase: ADU37_CDS10290.
3. N-(5-Phospho-D-ribosyl)anthranilate <=> 1-(2-Carboxyphenylamino)-1-deoxy-D-ribulose 5-phosphate (R03509, EC 5.3.1.24). Catalysed by phosphoribosylanthranilate isomerase: ADU37_CDS10260.
4. 1-(2-Carboxyphenylamino)-1-deoxy-D-ribulose 5-phosphate <=> Indoleglycerol phosphate. 1-(2-Carboxyphenylamino)-1-deoxy-D-ribulose 5-phosphate <=> Indoleglycerol phosphate + CO2 + H2O (R03508, EC 4.1.1.48). Catalysed by indole-3-glycerol phosphate synthase: ADU37_CDS10300.
5. Indoleglycerol phosphate <=> L-Tryptophan. L-Serine + Indoleglycerol phosphate <=> L-Tryptophan + D-Glyceraldehyde 3-phosphate + H2O (R02722, EC 4.2.1.20). Catalysed by tryptophan synthase alpha chain: ADU37_CDS10240; tryptophan synthase beta chain: ADU37_CDS10250; tryptophan synthase beta chain: ADU37_CDS16660.

## Tyrosine biosynthesis, chorismate => HPP => tyrosine (module M00025, partly present)
1. Chorismate <=> Prephenate (R01715, EC 5.4.99.5). Catalysed by chorismate mutase: ADU37_CDS10210.
2. Prephenate <=> 3-(4-Hydroxyphenyl)pyruvate. Prephenate + NAD+ <=> 3-(4-Hydroxyphenyl)pyruvate + CO2 + NADH + H+ (R01728, EC 1.3.1.12). Catalysed by prephenate dehydrogenase: ADU37_CDS10230.
3. 3-(4-Hydroxyphenyl)pyruvate <=> L-Tyrosine. L-Tyrosine + 2-Oxoglutarate <=> 3-(4-Hydroxyphenyl)pyruvate + L-Glutamate (R00734, EC 2.6.1.1, 2.6.1.9). Catalysed by aspartate aminotransferase: ADU37_CDS10220, ADU37_CDS13830; histidinol-phosphate aminotransferase: ADU37_CDS15670, ADU37_CDS15930.

## Further reactions
- Phenylpyruvate <=> L-Phenylalanine. L-Phenylalanine + 2-Oxoglutarate <=> Phenylpyruvate + L-Glutamate (R00694, EC 2.6.1.1, 2.6.1.9). Catalysed by aspartate aminotransferase: ADU37_CDS10220, ADU37_CDS13830; histidinol-phosphate aminotransferase: ADU37_CDS15670, ADU37_CDS15930.
- Indoleglycerol phosphate <=> Indole. Indoleglycerol phosphate <=> Indole + D-Glyceraldehyde 3-phosphate (R02340, EC 4.2.1.20). Catalysed by tryptophan synthase alpha chain: ADU37_CDS10240; tryptophan synthase beta chain: ADU37_CDS10250; tryptophan synthase beta chain: ADU37_CDS16660.
- Indole => L-Tryptophan. L-Serine + Indole <=> L-Tryptophan + H2O (R00674, EC 4.2.1.20). Catalysed by tryptophan synthase alpha chain: ADU37_CDS10240; tryptophan synthase beta chain: ADU37_CDS10250; tryptophan synthase beta chain: ADU37_CDS16660.

## Modules complete in this genome
- Shikimate pathway, phosphoenolpyruvate + erythrose-4P => chorismate (M00022)
- Tryptophan biosynthesis, chorismate => tryptophan (M00023)
